Organism: Vigna unguiculata

Inferred computationally, by protein orthology, from the curated rice pathway; names of forms and residue numbers follow that pathway's proteins.

Steps:

Reaction 1: glutamate synthesis (NADH dependent) plastidic
Reaction: NADH + H+ + L-Gln + 2OG => NAD+ + 2 L-Glu
Takes place in: plastid stroma
Enzyme or catalyst: glutamate synthase (NADH), glutamate synthase (NADH) activity (EC 1.4.1.14)
Where:
  L-Gln = L-glutamine zwitterion
  2OG = 2-oxoglutarate(2-)
  L-Glu = L-glutamate(1-)
  glutamate synthase (NADH) = any of Homologues of glutamate synthase 1 (NADH) (LOC_OS01G48960), Homologues of glutamate synthase 2 (NADH) (LOC_Os05g48200)
  Homologues of glutamate synthase 1 (NADH) (LOC_OS01G48960) = any of Vigun08g082300.v1.2, Vigun09g150800.v1.2
  Homologues of glutamate synthase 2 (NADH) (LOC_Os05g48200) = any of Vigun08g082300.v1.2, Vigun09g150800.v1.2
Follows, from another pathway: Formation of L-Gln from L-Glu in cytosol

Members (2): Vigun08g082300.v1.2, Vigun09g150800.v1.2

Name of the pathway: Glutamate biosynthesis IV
Plant Reactome R-VUN-1119535; GO: L-glutamate biosynthetic process (GO:0097054)

Parent pathway: Amino acid biosynthesis